# Galactose metabolism - Pelagovum pacificum
KEGG pathway ppaf00052
Organism: Pelagovum pacificum (Prokaryotes > Bacteria > Alphaproteobacteria > Pelagovum)
Projected from a reference pathway through KEGG orthologs, so not all of it need apply to this organism.
Class: Metabolism > Carbohydrate metabolism

## Galactonate degradation, De Ley-Doudoroff pathway, galactonate => glycerate-3P (module M00552, complete in this genome)
1. D-Galactonate => 2-Dehydro-3-deoxy-D-galactonate. D-Galactonate <=> 2-Dehydro-3-deoxy-D-galactonate + H2O (R03033, EC 4.2.1.6). Catalysed by galactonate dehydratase: I8N54_02740, I8N54_15615, I8N54_18865.
2. 2-Dehydro-3-deoxy-D-galactonate => 2-Dehydro-3-deoxy-6-phospho-D-galactonate. ATP + 2-Dehydro-3-deoxy-D-galactonate <=> ADP + 2-Dehydro-3-deoxy-6-phospho-D-galactonate (R03387, EC 2.7.1.58). Catalysed by 2-dehydro-3-deoxygalactonokinase: I8N54_16555.
3. 2-Dehydro-3-deoxy-6-phospho-D-galactonate => D-Glyceraldehyde 3-phosphate. 2-Dehydro-3-deoxy-6-phospho-D-galactonate <=> Pyruvate + D-Glyceraldehyde 3-phosphate (R01064, EC 4.1.2.21). Catalysed by 2-dehydro-3-deoxyphosphogalactonate aldolase: I8N54_16560.
4. D-Glyceraldehyde 3-phosphate => 3-Phospho-D-glyceroyl phosphate. D-Glyceraldehyde 3-phosphate + Orthophosphate + NAD+ <=> 3-Phospho-D-glyceroyl phosphate + NADH + H+ (R01061, EC 1.2.1.12). Catalysed by glyceraldehyde 3-phosphate dehydrogenase (phosphorylating): gap (I8N54_08005).
5. 3-Phospho-D-glyceroyl phosphate => 3-Phospho-D-glycerate. ATP + 3-Phospho-D-glycerate <=> ADP + 3-Phospho-D-glyceroyl phosphate (R01512, EC 2.7.2.3). Catalysed by phosphoglycerate kinase: I8N54_10280.

## UDP-Galf biosynthesis, UDP-Glc => UDP-Galf (module M01004, complete in this genome)
1. UDP-glucose <=> UDP-alpha-D-galactose (R00291, EC 5.1.3.2). Catalysed by UDP-glucose 4-epimerase: galE (I8N54_19130).
2. UDP-alpha-D-galactose <=> UDP-alpha-D-galactofuranose (R00505, EC 5.4.99.9). Catalysed by UDP-galactopyranose mutase: I8N54_20035.

## Further reactions
D-Galactose <=> alpha-D-Galactose (R10619, EC 5.1.3.3). Catalysed by aldose 1-epimerase: I8N54_16570.
D-Tagatose <=> D-Tagatose 6-phosphate. ATP + D-Tagatose <=> ADP + D-Tagatose 6-phosphate (R02927, EC 2.7.1.101). Catalysed by tagatose kinase: I8N54_15050.
D-Tagatose 6-phosphate <=> D-Tagatose 1,6-bisphosphate. D-Tagatose 6-phosphate + ATP <=> D-Tagatose 1,6-bisphosphate + ADP (R03236, EC 2.7.1.11). Catalysed by 6-phosphofructokinase 2: I8N54_03940.
D-Tagatose 6-phosphate <=> D-Tagatose 1,6-bisphosphate. CTP + D-Tagatose 6-phosphate <=> CDP + D-Tagatose 1,6-bisphosphate (R03237, EC 2.7.1.11). Catalysed by 6-phosphofructokinase 2: I8N54_03940.
D-Tagatose 6-phosphate <=> D-Tagatose 1,6-bisphosphate. UTP + D-Tagatose 6-phosphate <=> UDP + D-Tagatose 1,6-bisphosphate (R03238, EC 2.7.1.11). Catalysed by 6-phosphofructokinase 2: I8N54_03940.
D-Tagatose 6-phosphate <=> D-Tagatose 1,6-bisphosphate. ITP + D-Tagatose 6-phosphate <=> IDP + D-Tagatose 1,6-bisphosphate (R03239, EC 2.7.1.11). Catalysed by 6-phosphofructokinase 2: I8N54_03940.
D-Tagatose 6-phosphate <=> D-Fructose 6-phosphate (R11623, EC 5.1.3.40). Catalysed by D-tagatose 6-phosphate 4-epimerase: I8N54_06795.
D-Galactose => D-Galactono-1,4-lactone. D-Galactose + NAD+ <=> D-Galactono-1,4-lactone + NADH + H+ (R01094, EC 1.1.1.48). Catalysed by D-galactose 1-dehydrogenase: I8N54_02190; galactose dehydrogenase: I8N54_16550.
D-Galactose => D-Galactono-1,4-lactone. D-Galactose + NADP+ <=> D-Galactono-1,4-lactone + NADPH + H+ (R01097, EC 1.1.1.120, 1.1.1.48). Catalysed by D-galactose 1-dehydrogenase: I8N54_02190; galactose dehydrogenase: I8N54_16550.
Lactose => alpha-D-Glucose + D-Galactose. Lactose + H2O <=> alpha-D-Glucose + D-Galactose (R01678, EC 3.2.1.23). Catalysed by beta-galactosidase: I8N54_04590, I8N54_13130.
alpha-D-Glucose <=> alpha-D-Glucose 6-phosphate. ATP + alpha-D-Glucose <=> ADP + alpha-D-Glucose 6-phosphate (R01786, EC 2.7.1.2). Catalysed by glucokinase: I8N54_09885.
Galactan => D-Galactose. Galactan + H2O <=> D-Galactose + Galactan (R01105, EC 3.2.1.23). Catalysed by beta-galactosidase: I8N54_04590, I8N54_13130; beta-galactosidase: I8N54_11305.
alpha-D-Galactosyl-(1->3)-1D-myo-inositol <=> D-Galactose + myo-Inositol. alpha-D-Galactosyl-(1->3)-1D-myo-inositol + H2O <=> myo-Inositol + D-Galactose (R01194, EC 3.2.1.22). Catalysed by alpha-galactosidase: I8N54_07810, I8N54_18830, I8N54_18840.
Raffinose => Sucrose. Raffinose + H2O <=> D-Galactose + Sucrose (R01103, EC 3.2.1.22). Catalysed by alpha-galactosidase: I8N54_07810, I8N54_18830, I8N54_18840.
Sucrose => D-Glucose + D-Fructose. Sucrose + H2O <=> D-Fructose + D-Glucose (R00801, EC 3.2.1.10, 3.2.1.20). Catalysed by oligo-1,6-glucosidase: I8N54_04690; alpha-glucosidase: I8N54_09855, I8N54_15505.
Melibiose => D-Galactose + D-Glucose. Melibiose + H2O <=> D-Galactose + D-Glucose (R01101, EC 3.2.1.22). Catalysed by alpha-galactosidase: I8N54_07810, I8N54_18830, I8N54_18840.
Stachyose => D-Galactose + Raffinose. Stachyose + H2O <=> Raffinose + D-Galactose (R03634, EC 3.2.1.22). Catalysed by alpha-galactosidase: I8N54_07810, I8N54_18830, I8N54_18840.
D-Gal alpha 1->6D-Gal alpha 1->6D-Glucose => Melibiose + D-Galactose. D-Gal alpha 1->6D-Gal alpha 1->6D-Glucose + H2O <=> D-Galactose + Melibiose (R05549, EC 3.2.1.22). Catalysed by alpha-galactosidase: I8N54_07810, I8N54_18830, I8N54_18840.
D-Glucose 1-phosphate <=> UDP-glucose. UTP + D-Glucose 1-phosphate <=> Diphosphate + UDP-glucose (R00289, EC 2.7.7.9). Catalysed by UTP--glucose-1-phosphate uridylyltransferase: galU (I8N54_19125).
D-Glucose 1-phosphate <=> alpha-D-Glucose 6-phosphate (R00959, EC 5.4.2.2). Catalysed by phosphoglucomutase: I8N54_13890.
3-beta-D-Galactosyl-sn-glycerol <=> Glycerol + D-Galactose. 3-beta-D-Galactosyl-sn-glycerol + H2O <=> D-Galactose + Glycerol (R01104, EC 3.2.1.22). Catalysed by alpha-galactosidase: I8N54_07810, I8N54_18830, I8N54_18840.
Epimelibiose <=> D-Mannose + D-Galactose. Epimelibiose + H2O <=> D-Mannose + D-Galactose (R01329, EC 3.2.1.22). Catalysed by alpha-galactosidase: I8N54_07810, I8N54_18830, I8N54_18840.
Melibiitol <=> D-Sorbitol + D-Galactose. Melibiitol + H2O <=> D-Sorbitol + D-Galactose (R02926, EC 3.2.1.22). Catalysed by alpha-galactosidase: I8N54_07810, I8N54_18830, I8N54_18840.
D-Galactosamine 6-phosphate => D-Tagatose 6-phosphate. D-Galactosamine 6-phosphate + H2O <=> D-Tagatose 6-phosphate + Ammonia (R08365, EC 3.5.99.-). Catalysed by D-galactosamine 6-phosphate deaminase/isomerase: I8N54_00985, I8N54_06115.

## Compounds on the reference map, across all species
UDP-glucose; D-Glucose; UDP-alpha-D-galactose; D-Fructose 6-phosphate; Sucrose; D-Fructose; D-Glucose 1-phosphate; Glycerone phosphate; Glycerol; D-Glyceraldehyde 3-phosphate; D-Galactose; myo-Inositol; D-Mannose; Lactose; alpha-D-Glucose; alpha-D-Galactose 1-phosphate; Raffinose; D-Glyceraldehyde; alpha-D-Glucose 6-phosphate; D-Sorbitol; D-Tagatose; D-Galactonate; alpha-D-Galactose; D-Tagatose 6-phosphate; D-Galactose 6-phosphate; N-Acetyl-D-galactosamine; 2-Dehydro-3-deoxy-D-galactonate; alpha-D-Galactosyl-(1->3)-1D-myo-inositol; 2-Dehydro-3-deoxy-6-phospho-D-galactonate; Stachyose; Galactitol; D-Galactosamine; D-Galactono-1,5-lactone; D-Galactono-1,4-lactone; UDP-alpha-D-galactofuranose; D-Tagatose 1,6-bisphosphate; Lactose 6'-phosphate; Melibiitol; Epimelibiose; 3-beta-D-Galactosyl-sn-glycerol; Melibiose; D-Gal alpha 1->6D-Gal alpha 1->6D-Glucose; Galactan; Galactitol 1-phosphate; N-Acetyl-D-galactosamine 6-phosphate; D-Galactosamine 6-phosphate

## Modules complete in this genome
Galactonate degradation, De Ley-Doudoroff pathway, galactonate => glycerate-3P (M00552)
UDP-Galf biosynthesis, UDP-Glc => UDP-Galf (M01004)

## Related pathways
Glycolysis / Gluconeogenesis; Pentose phosphate pathway; Pentose and glucuronate interconversions; Fructose and mannose metabolism; Amino sugar and nucleotide sugar metabolism
